One subsystem of Flavobacterium_frigidarium_A3_bc50_testmultiplegenomes (TheMEMOLab/SalmonMicrobialGenomeAtlas_SMGA), a genome-scale metabolic model of Flavobacterium frigidarium: 4 reactions and 3 genes.
The model file names no subsystems; reactions are grouped by the subsystem or pathway that their identifiers have in BiGG, VMH, KEGG or MetaCyc, so a group may be only a fragment of its pathway.

1. Geranylgeranyl diphosphate geranylgeranyl diphosphate geranylgeranyltransferase, EC 2.5.1.32, 2.5.1.99
   2 Geranylgeranyl diphosphate → H+ + Diphosphate + pphtd  (cytosol)
   Genes: Flavobacterium_frigidarium_A3_bc50__testmultiplegenomes.RAST.CDS.943

2. prephytoene diphosphate geranylgeranyl diphosphate geranylgeranyltransferase, EC 2.5.1.32
   pphtd → H+ + Diphosphate + 15phytn  (cytosol)
   Genes: Flavobacterium_frigidarium_A3_bc50__testmultiplegenomes.RAST.CDS.943

3. prephytoene diphosphate geranylgeranyl diphosphate geranylgeranyltransferase, EC 2.5.1.32
   pphtd → H+ + Diphosphate + phytn  (cytosol)
   Genes: Flavobacterium_frigidarium_A3_bc50__testmultiplegenomes.RAST.CDS.943

4. carotenoid beta end group lyase decyclizing, EC 5.5.1.19
   lcpn ⇌ gcrtn  (cytosol)
   Genes: Flavobacterium_frigidarium_A3_bc50__testmultiplegenomes.RAST.CDS.255 or Flavobacterium_frigidarium_A3_bc50__testmultiplegenomes.RAST.CDS.254

Subsystem: Carotenoid biosynthesis